L-lysine degradation via saccharopine pathway in Sphingobacterium corticibacterium

Class: Amino-acid degradation. Proteins placed by automatic annotation (unreviewed entries).

Sub-pathway: glutaryl-CoA from L-lysine
Step 6 of 6: dihydrolipoyllysine-residue succinyltransferase (EC 2.3.1.61). Genes: odhB (EWE74_08050, A0A4V2DCU7)
  N(6)-[(R)-dihydrolipoyl]-L-lysyl-[protein] + succinyl-CoA = N(6)-[(R)-S(8)-succinyldihydrolipoyl]-L-lysyl-[protein] + CoA [RHEA:15213]
